Isopentenyl diphosphate biosynthesis via DXP pathway in Paenarthrobacter nitroguajacolicus

Class: Isoprenoid biosynthesis. Proteins placed by automatic annotation (unreviewed entries).

Sub-pathway: isopentenyl diphosphate from 1-deoxy-D-xylulose 5-phosphate
Step 1 of 6: 1-deoxy-D-xylulose-5-phosphate reductoisomerase (EC 1.1.1.267). Genes: dxr (FQP90_16885, A0A558GU98)
  2-C-methyl-D-erythritol 4-phosphate + NADP(+) = 1-deoxy-D-xylulose 5-phosphate + NADPH + H(+) [RHEA:13717]
Step 2 of 6: 2-C-methyl-D-erythritol 4-phosphate cytidylyltransferase (EC 2.7.7.60). Genes: ispD (FQP90_14965, A0A558GWU0)
  2-C-methyl-D-erythritol 4-phosphate + CTP + H(+) = 4-CDP-2-C-methyl-D-erythritol + diphosphate [RHEA:13429]
Step 3 of 6: 4-(cytidine 5'-diphospho)-2-C-methyl-D-erythritol kinase (EC 2.7.1.148). Genes: ispE (FQP90_00145, A0A558HBY1)
  4-CDP-2-C-methyl-D-erythritol + ATP = 4-CDP-2-C-methyl-D-erythritol 2-phosphate + ADP + H(+) [RHEA:18437]
Step 4 of 6: 2-C-methyl-D-erythritol 2,4-cyclodiphosphate synthase (EC 4.6.1.12). Genes: ispF (FQP90_14970, A0A558GWP7)
  4-CDP-2-C-methyl-D-erythritol 2-phosphate = 2-C-methyl-D-erythritol 2,4-cyclic diphosphate + CMP [RHEA:23864]
Step 5 of 6: (E)-4-hydroxy-3-methylbut-2-enyl-diphosphate synthase (flavodoxin) (EC 1.17.7.3). Genes: ispG (FQP90_16870, A0A558GUB8)
  (2E)-4-hydroxy-3-methylbut-2-enyl diphosphate + oxidized [flavodoxin] + H2O + 2 H(+) = 2-C-methyl-D-erythritol 2,4-cyclic diphosphate + reduced [flavodoxin] [RHEA:43604]
Step 6 of 6: 4-hydroxy-3-methylbut-2-enyl diphosphate reductase (EC 1.17.7.4). Genes: ispH (FQP90_04260, A0A558H8H3)
  isopentenyl diphosphate + 2 oxidized [2Fe-2S]-[ferredoxin] + H2O = (2E)-4-hydroxy-3-methylbut-2-enyl diphosphate + 2 reduced [2Fe-2S]-[ferredoxin] + 2 H(+) [RHEA:24488]
  dimethylallyl diphosphate + 2 oxidized [2Fe-2S]-[ferredoxin] + H2O = (2E)-4-hydroxy-3-methylbut-2-enyl diphosphate + 2 reduced [2Fe-2S]-[ferredoxin] + 2 H(+) [RHEA:24825]
